Lysine metabolism in Lactobacillus oris PB013 T2 3
Subsystem of AGORA2 Lactobacillus oris PB013 T2 3, a genome-scale metabolic model of Lactobacillus oris PB013 T2 3, version 2.01. It holds 10 reactions and 14 genes.
Reactions are grouped by the subsystem they have in other AGORA2 strains.

1. Lysine biosynthesis AAA pathway 2/AcetylCoA to Lysine
   N2-Acetyl-L-aminoadipyl-delta-phosphate + NADPH -> N2-Acetyl-L-aminoadipate semialdehyde + NADP+ + phosphate  (cytoplasm)
   Genes: WP_003714295.1 or HMPREF9265_RS08965
   MetaNetX MNXR22677

2. N2-(D-1-carboxylethyl)-L-lysine:NADP+ oxidoreductase (L-lysine-forming)
   H2O + Lysopine + NADP+ <-> H+ + L-lysine + NADPH + Pyruvate  (cytoplasm)
   Genes: HMPREF9265_RS05480 or WP_003715945.1

3. lysine decarboxylase, EC 4.1.1.18
   H+ + L-lysine -> 1,5-Diaminopentane + CO2  (cytoplasm)
   Genes: WP_003714465.1
   MetaNetX MNXR3346

4. 4-hydroxy-tetrahydrodipicolinate synthase
   L-Aspartate 4-semialdehyde + Pyruvate <-> 4-hydroxy-tetrahydrodipicolinate + H2O + H+  (cytoplasm)
   Genes: 908339.3.420.peg

5. 4-hydroxy-tetrahydrodipicolinate reductase
   4-hydroxy-tetrahydrodipicolinate + H+ + NADH <-> H2O + NAD+ + 2,3,4,5-Tetrahydrodipicolinate  (cytoplasm)
   Genes: 908339.3.419.peg

6. L,L-diaminopimelate aminotransferase (irreversible)
   L-glutamate + H2O + H+ + 2,3,4,5-Tetrahydrodipicolinate -> LL-2,6-Diaminoheptanedioate + 2-Oxoglutarate  (cytoplasm)
   Genes: 908339.3.422.peg

7. diaminopimelate epimerase, EC 5.1.1.7
   LL-2,6-Diaminoheptanedioate <-> meso-2,6-Diaminoheptanedioate  (cytoplasm)
   Genes: HMPREF9265_RS02215 or WP_034537397.1
   MetaNetX MNXR1432

8. diaminopimelate decarboxylase, EC 4.1.1.20
   meso-2,6-Diaminoheptanedioate + H+ -> CO2 + L-lysine  (cytoplasm)
   Genes: 908339.3.1109_21.peg or 908339.3.331_21.peg
   MetaNetX MNXR1430

9. Acetyl-L,L-diaminopimelate aminotransferase, EC 2.6.1.-
   2-Oxoglutarate + N6-Acetyl-LL-2,6-diaminoheptanedioate <-> N Acetyl L 2 amino 6 oxopimelate + L-glutamate  (cytoplasm)
   Genes: 908339.3.421.peg
   MetaNetX MNXR36038

10. N-acetyl-L,L-diaminopimelate deacetylase irreversible
   H2O + N6-Acetyl-LL-2,6-diaminoheptanedioate -> LL-2,6-Diaminoheptanedioate + Acetate  (cytoplasm)
   Genes: 908339.3.425_17.peg

Genes: 908339.3.422.peg, 908339.3.419.peg, 908339.3.420.peg, WP_003714295.1, HMPREF9265_RS08965, 908339.3.421.peg, HMPREF9265_RS05480, WP_003715945.1, 908339.3.425_17.peg, 908339.3.1109_21.peg, 908339.3.331_21.peg, HMPREF9265_RS02215, WP_034537397.1, WP_003714465.1